Organism: Stomoxys calcitrans. Proteins placed by automatic annotation (unreviewed entries).

Sub-pathway: (S)-allantoin from urate
Step 1 of 3: factor independent urate hydroxylase (EC 1.7.3.3). Genes: 106083689 (A0A1I8PLP4)
  urate + O2 + H2O = 5-hydroxyisourate + H2O2 [RHEA:21368]

Pathway: urate degradation (purine metabolism) in Stomoxys calcitrans.
